MapMan bin: Cell division > cell cycle organisation > metaphase to anaphase transition > Anaphase-Promoting Complex/Cyclosome (APC/C)-dependent ubiquitination > APC/C E3 ubiquitin protein ligase complex > arc lamp subcomplex > component APC8
Species: Manihot esculenta
Database: MapMan bin assignment (MapMan store resource 540)
Identifier: 13.2.4.1.1.2.4
Parent bin: Cell division > cell cycle organisation > metaphase to anaphase transition > Anaphase-Promoting Complex/Cyclosome (APC/C)-dependent ubiquitination > APC/C E3 ubiquitin protein ligase complex > arc lamp subcomplex

Genes assigned to this bin (1):
- LOC110599608 (anaphase-promoting complex subunit 8)
